Organism: Solirubrobacter pauli. Proteins placed by automatic annotation (unreviewed entries).

Sub-pathway: D-alanine from L-alanine
Step 1 of 1: alanine racemase (EC 5.1.1.1). Genes: C8N24_6688 (A0A660KVI2)
  L-alanine = D-alanine [RHEA:20249]

Pathway: D-alanine biosynthesis (amino-acid biosynthesis) in Solirubrobacter pauli.
